Organism: Thermoplasma acidophilum DSM 1728, genome GCF_000195915.1 (Thermoplasmatota); 17 of 23 orthologous groups of one pathway present.

- AroGA, 3-deoxy-D-arabino-heptulosonate 7-phosphate (DAHP) synthase (COG2876; EC 2.5.1.54): TA_RS01270 (WP_048161486.1, 311 aa)
  D-erythrose 4-phosphate + phosphoenolpyruvate + H2O = 7-phospho-2-dehydro-3-deoxy-D-arabino-heptonate + phosphate
- AroB, 3-dehydroquinate synthetase (COG0337; EC 4.2.3.4): TA_RS01475 (WP_010900714.1, 360 aa)
  7-phospho-2-dehydro-3-deoxy-D-arabino-heptonate = 3-dehydroquinate + phosphate
- AroD, 3-dehydroquinate dehydratase (COG0710; EC 4.2.1.10): TA_RS00585 (WP_010900543.1, 228 aa)
  3-dehydroquinate = 3-dehydroshikimate + H2O
- AroE, Shikimate 5-dehydrogenase (COG0169; EC 1.1.1.25): TA_RS01470 (WP_010900713.1, 268 aa)
  shikimate + NADP(+) = 3-dehydroshikimate + NADPH + H(+)
- AroK2, Archaeal shikimate kinase (COG1685; EC 2.7.1.71): TA_RS01465 (WP_010900712.1, 268 aa)
  shikimate + ATP = 3-phosphoshikimate + ADP + H(+)
- AroA, 5-enolpyruvylshikimate-3-phosphate synthase (COG0128; EC 2.5.1.19): TA_RS01460 (WP_010900711.1, 410 aa)
  3-phosphoshikimate + phosphoenolpyruvate = 5-O-(1-carboxyvinyl)-3-phosphoshikimate + phosphate
- AroC, Chorismate synthase (COG0082; EC 4.2.3.5): TA_RS04245 (WP_010901236.1, 360 aa)
  5-O-(1-carboxyvinyl)-3-phosphoshikimate = chorismate + phosphate
- PheA, Chorismate mutase (COG1605; EC 5.4.99.5): TA_RS01260 (WP_010900674.1, 177 aa)
  chorismate = prephenate
- PheA2, Prephenate dehydratase (COG0077; EC 4.2.1.51): TA_RS04715 (WP_162053257.1, 259 aa)
  prephenate + H(+) = 3-phenylpyruvate + CO2 + H2O
- TyrA, Prephenate dehydrogenase (COG0287; EC 1.3.1.12): TA_RS01265 (WP_241761900.1, 178 aa)
  prephenate + NAD(+) = 3-(4-hydroxyphenyl)pyruvate + CO2 + NADH
- TrpE, Anthranilate/para-aminobenzoate synthases component I (COG0147): TA_RS04155 (WP_010901218.1, 352 aa)
- PabA, Anthranilate/para-aminobenzoate synthase component II (glutamine amidotransferase) (COG0512): TA_RS04160 (WP_010901219.1, 183 aa)
- TrpD, Anthranilate phosphoribosyltransferase glycosyltransferase domain (COG0547; EC 2.4.2.18): TA_RS04145 (WP_010901216.1, 322 aa)
  N-(5-phospho-beta-D-ribosyl)anthranilate + diphosphate = 5-phospho-alpha-D-ribose 1-diphosphate + anthranilate
- TrpF, Phosphoribosylanthranilate isomerase (COG0135; EC 5.3.1.24): TA_RS04150 (WP_010901217.1, 194 aa)
  N-(5-phospho-beta-D-ribosyl)anthranilate = 1-(2-carboxyphenylamino)-1-deoxy-D-ribulose 5-phosphate
- TrpC, Indole-3-glycerol phosphate synthase (COG0134; EC 4.1.1.48): TA_RS04165 (WP_010901220.1, 237 aa)
  1-(2-carboxyphenylamino)-1-deoxy-D-ribulose 5-phosphate + H(+) = (1S,2R)-1-C-(indol-3-yl)glycerol 3-phosphate + CO2 + H2O
- TrpA, Tryptophan synthase alpha chain (COG0159; EC 4.2.1.20): TA_RS04140 (WP_010901215.1, 236 aa)
  (1S,2R)-1-C-(indol-3-yl)glycerol 3-phosphate + L-serine = D-glyceraldehyde 3-phosphate + L-tryptophan + H2O
- TrpB2, Predicted alternative tryptophan synthase beta-subunit (paralog of TrpB) (COG1350; EC 4.2.1.20): TA_RS03450 (WP_010901091.1, 424 aa)
  (1S,2R)-1-C-(indol-3-yl)glycerol 3-phosphate + L-serine = D-glyceraldehyde 3-phosphate + L-tryptophan + H2O
Not found in this genome: AroG1 (COG0722), AroG2 (COG3200), AroQ (COG0757), AroK (COG0703), AroH (COG4401), TrpB (COG0133)

Pathway or system: Aromatic amino acid biosynthesis.
